Pathway: Pyruvate metabolism - Lysinibacillus sphaericus
KEGG pathway lsp00620
Organism: Lysinibacillus sphaericus (Prokaryotes > Bacteria > Bacilli > Lysinibacillus)
Genes are placed on KEGG's reference pathway by orthology. The organism may not use every step.
Class: Metabolism > Carbohydrate metabolism

[Pyruvate oxidation, pyruvate => acetyl-CoA (module M00307, complete in this genome)]
1) Pyruvate + Thiamin diphosphate => 2-(alpha-Hydroxyethyl)thiamine diphosphate. Pyruvate + Thiamin diphosphate <=> 2-(alpha-Hydroxyethyl)thiamine diphosphate + CO2 (R00014, EC 1.2.4.1). Catalysed by pyruvate dehydrogenase E1 component subunit alpha: Bsph_1363; pyruvate dehydrogenase E1 component subunit beta: Bsph_1364.
2) 2-(alpha-Hydroxyethyl)thiamine diphosphate + Enzyme N6-(lipoyl)lysine <=> [Dihydrolipoyllysine-residue acetyltransferase] S-acetyldihydrolipoyllysine + Thiamin diphosphate (R03270, EC 1.2.4.1). Catalysed by pyruvate dehydrogenase E1 component subunit alpha: Bsph_1363; pyruvate dehydrogenase E1 component subunit beta: Bsph_1364.
3) [Dihydrolipoyllysine-residue acetyltransferase] S-acetyldihydrolipoyllysine <=> Acetyl-CoA + Enzyme N6-(dihydrolipoyl)lysine. Acetyl-CoA + Enzyme N6-(dihydrolipoyl)lysine <=> CoA + [Dihydrolipoyllysine-residue acetyltransferase] S-acetyldihydrolipoyllysine (R02569, EC 2.3.1.12). Catalysed by pyruvate dehydrogenase E2 component (dihydrolipoyllysine-residue acetyltransferase): Bsph_1365.
- Alternative to steps 1-3: Pyruvate => Acetyl-CoA. Pyruvate + CoA + NAD+ <=> Acetyl-CoA + CO2 + NADH + H+ (R00209, EC 1.2.1.104). Catalysed by pyruvate dehydrogenase E1 component subunit alpha: Bsph_1363; pyruvate dehydrogenase E1 component subunit beta: Bsph_1364; dihydrolipoyl dehydrogenase: Bsph_1277, Bsph_1366, Bsph_3495; pyruvate dehydrogenase E2 component (dihydrolipoyllysine-residue acetyltransferase): Bsph_1365. Alternatively: 2 Reduced ferredoxin + Acetyl-CoA + CO2 + 2 H+ <=> 2 Oxidized ferredoxin + Pyruvate + CoA (R01196, EC 1.2.7.11). Catalysed by 2-oxoglutarate/2-oxoacid ferredoxin oxidoreductase subunit alpha: korA (Bsph_1641); 2-oxoglutarate/2-oxoacid ferredoxin oxidoreductase subunit beta: korB (Bsph_1642).
4) Enzyme N6-(dihydrolipoyl)lysine <=> Enzyme N6-(lipoyl)lysine. Enzyme N6-(dihydrolipoyl)lysine + NAD+ <=> Enzyme N6-(lipoyl)lysine + NADH + H+ (R07618, EC 1.8.1.4). Catalysed by dihydrolipoyl dehydrogenase: Bsph_1277, Bsph_1366, Bsph_3495.

[Further reactions]
- Acetyl-CoA <=> Acetyl phosphate. Acetyl-CoA + Orthophosphate <=> CoA + Acetyl phosphate (R00230, EC 2.3.1.8). Catalysed by putative phosphotransacetylase: Bsph_2105, Bsph_2106.
- Oxaloacetate <=> (S)-Malate. (S)-Malate + NAD+ <=> Oxaloacetate + NADH + H+ (R00342, EC 1.1.1.37). Catalysed by malate dehydrogenase: Bsph_2109, Bsph_4120.
- Phosphoenolpyruvate => Pyruvate. ATP + Pyruvate <=> ADP + Phosphoenolpyruvate (R00200, EC 2.7.1.40). Catalysed by pyruvate kinase: Bsph_4126, Bsph_4127.
- Acetyl phosphate => Acetate. Acetyl phosphate + H2O <=> Acetate + Orthophosphate (R00317, EC 3.6.1.7). Catalysed by acylphosphatase: Bsph_2794.
- Acetate <=> Acetyl adenylate. ATP + Acetate <=> Diphosphate + Acetyl adenylate (R00316, EC 6.2.1.1). Catalysed by acetyl-CoA synthetase: acsA (Bsph_4146), Bsph_4196, Bsph_4572.
- Acetyl adenylate <=> Acetyl-CoA. Acetyl adenylate + CoA <=> AMP + Acetyl-CoA (R00236, EC 6.2.1.1). Catalysed by acetyl-CoA synthetase: acsA, Bsph_4196, Bsph_4572.
- Acetyl-CoA => Acetoacetyl-CoA. 2 Acetyl-CoA <=> CoA + Acetoacetyl-CoA (R00238, EC 2.3.1.9). Catalysed by acetyl-CoA C-acetyltransferase: Bsph_0971, Bsph_1701.
- Acetyl-CoA => (S)-Malate. (S)-Malate + CoA <=> Acetyl-CoA + H2O + Glyoxylate (R00472, EC 2.3.3.9). Catalysed by malate synthase: Bsph_0634.
- (S)-Malate <=> Pyruvate. (S)-Malate + NAD+ <=> Pyruvate + CO2 + NADH + H+ (R00214, EC 1.1.1.38). Catalysed by malate dehydrogenase (oxaloacetate-decarboxylating): Bsph_2148.
- Pyruvate => Oxaloacetate. ATP + Pyruvate + HCO3- <=> ADP + Orthophosphate + Oxaloacetate (R00344, EC 6.4.1.1). Catalysed by pyruvate carboxylase: Bsph_1392.
- Acetate <=> Acetyl-CoA. Succinyl-CoA + Acetate <=> Acetyl-CoA + Succinate (R10343, EC 2.8.3.18). Catalysed by succinyl-CoA:acetate CoA-transferase: Bsph_0837, Bsph_4325.
- Acetyl-CoA => Malonyl-CoA. ATP + Acetyl-CoA + HCO3- <=> ADP + Orthophosphate + Malonyl-CoA (R00742, EC 6.4.1.2). Catalysed by acetyl-CoA carboxylase, biotin carboxylase subunit: Bsph_0899, Bsph_3536; acetyl-CoA carboxylase carboxyl transferase subunit alpha: Bsph_2923, Bsph_4131; acetyl-CoA carboxylase carboxyl transferase subunit beta: accD (Bsph_2924), Bsph_4132; acetyl-CoA carboxylase biotin carboxyl carrier protein: Bsph_0900, Bsph_3537.
- Acetyl-CoA => alpha-Isopropylmalate. alpha-Isopropylmalate + CoA <=> Acetyl-CoA + 3-Methyl-2-oxobutanoic acid + H2O (R01213, EC 2.3.3.13). Catalysed by 2-isopropylmalate synthase: Bsph_3386, Bsph_4426.
- (R)-Lactate => Pyruvate. (R)-Lactate + 2 Ferricytochrome c <=> Pyruvate + 2 Ferrocytochrome c + 2 H+ (R00197, EC 1.1.2.4). Catalysed by D-lactate dehydrogenase (cytochrome): Bsph_4084.
- Oxaloacetate <=> Phosphoenolpyruvate. ATP + Oxaloacetate <=> ADP + Phosphoenolpyruvate + CO2 (R00341, EC 4.1.1.49). Catalysed by phosphoenolpyruvate carboxykinase (ATP): Bsph_4252.
- Phosphoenolpyruvate => Pyruvate. Nucleoside triphosphate + Pyruvate <=> NDP + Phosphoenolpyruvate (R02320, EC 2.7.1.40). Catalysed by pyruvate kinase: Bsph_4126, Bsph_4127.
- (S)-Malate <=> Fumarate. (S)-Malate <=> Fumarate + H2O (R01082, EC 4.2.1.2). Catalysed by fumarate hydratase, class I: Bsph_0300; fumarate hydratase, class II: Bsph_2397.
- (S)-Malate <=> Oxaloacetate. (S)-Malate + FAD <=> Oxaloacetate + FADH2 (R01257, EC 1.1.5.4). Catalysed by malate dehydrogenase (quinone): Bsph_4711.
- (S)-Lactate => Acetate. (S)-Lactate + Oxygen <=> Acetate + CO2 + H2O (R00319, EC 1.13.12.4). Catalysed by lactate 2-monooxygenase: Bsph_0911.
- Acetaldehyde <=> Acetyl-CoA. Acetaldehyde + CoA + NAD+ <=> Acetyl-CoA + NADH + H+ (R00228, EC 1.2.1.10). Catalysed by acetaldehyde dehydrogenase (acetylating): Bsph_2103.
- Acetaldehyde <=> Acetate. Acetaldehyde + NAD+ + H2O <=> Acetate + NADH + H+ (R00710, EC 1.2.1.3). Catalysed by aldehyde dehydrogenase (NAD+): Bsph_0114, Bsph_1280, Bsph_1812, Bsph_2215.
- Acetaldehyde <=> Acetate. Acetaldehyde + NADP+ + H2O <=> Acetate + NADPH + H+ (R00711, EC 1.2.1.-). Catalysed by aldehyde dehydrogenase: Bsph_4662.
- Ethanol <=> Acetaldehyde. Ethanol + NAD+ <=> Acetaldehyde + NADH + H+ (R00754, EC 1.1.1.1). Catalysed by alcohol dehydrogenase: Bsph_4187.
- (R)-S-Lactoylglutathione => (R)-Lactate. (R)-S-Lactoylglutathione + H2O <=> Glutathione + (R)-Lactate (R01736, EC 3.1.2.6). Catalysed by hydroxyacylglutathione hydrolase: Bsph_3619.
- Methylglyoxal <=> (S)-Lactaldehyde. (S)-Lactaldehyde + NADP+ <=> Methylglyoxal + NADPH + H+ (R02260, EC 1.1.1.283). Catalysed by methylglyoxal/glyoxal reductase: ytbE (Bsph_0089), Bsph_0361, Bsph_4482.
- (R)-S-Lactoylglutathione <=> Methylglyoxal. (R)-S-Lactoylglutathione <=> Glutathione + Methylglyoxal (R02530, EC 4.4.1.5). Catalysed by lactoylglutathione lyase: Bsph_4690.

[Other genes on the map]
- Bsph_1201: conserved hypothetical protein [K29029; EC 5.3.2.2]

[Compounds on the reference map, across all species]
Pyruvate; Acetyl-CoA; Acetate; Oxaloacetate; Succinate; Formate; Thiamin diphosphate; Phosphoenolpyruvate; Malonyl-CoA; Acetaldehyde; Fumarate; (S)-Malate; (S)-Lactate; Acetyl phosphate; (R)-Lactate; Acetoacetyl-CoA; (S)-Lactaldehyde; Ethanol; Methylglyoxal; (R)-Lactaldehyde; (R)-2-Hydroxybutane-1,2,4-tricarboxylate; (R)-2-Ethylmalate; alpha-Isopropylmalate; Acetylenedicarboxylate; (R)-S-Lactoylglutathione; 2-Hydroxyethylenedicarboxylate; 2-(alpha-Hydroxyethyl)thiamine diphosphate; Acetyl adenylate; 2-Propylmalate; Enzyme N6-(lipoyl)lysine; Enzyme N6-(dihydrolipoyl)lysine; [Dihydrolipoyllysine-residue acetyltransferase] S-acetyldihydrolipoyllysine

[Modules complete in this genome]
- Pyruvate oxidation, pyruvate => acetyl-CoA (M00307)

[Related pathways]
- Glycolysis / Gluconeogenesis; Citrate cycle (TCA cycle); Fatty acid biosynthesis; Alanine, aspartate and glutamate metabolism; Glycine, serine and threonine metabolism; Valine, leucine and isoleucine biosynthesis; Lysine biosynthesis; Glyoxylate and dicarboxylate metabolism; Propanoate metabolism; Butanoate metabolism; Nicotinate and nicotinamide metabolism
